L-phenylalanine biosynthesis in Corynebacterium kroppenstedtii DSM 44385

Class: Amino-acid biosynthesis. Proteins placed by automatic annotation (unreviewed entries).

Sub-pathway: phenylpyruvate from prephenate
Step 1 of 1: prephenate dehydratase (EC 4.2.1.51). Genes: pheA (ckrop_0119, C4LLR2)
  prephenate + H(+) = 3-phenylpyruvate + CO2 + H2O [RHEA:21648]
